One subsystem of EMBL GEMs Lutibacter oricola DSM 24956, a genome-scale metabolic model of Lutibacter oricola DSM 24956: 4 reactions and 1 gene.
The model file names no subsystems; reactions are grouped by the subsystem or pathway that their identifiers have in BiGG, VMH, KEGG or MetaCyc, so a group may be only a fragment of its pathway.

1. 4 hydroxyphenylacetate 3 monooxygenase FADH2, EC 1.14.14.9
   FADH2 + O2 + 4-Hydroxyphenylacetate → FAD + H2O + 3-4-Dihydroxyphenylacetate  (cytosol)

2. 3 4 dihydroxyphenylacetate 2 3 dioxygenase, EC 1.13.11.15
   O2 + 3-4-Dihydroxyphenylacetate → H+ + 2-Hydroxy-5-carboxymethylmuconate-Semialdehyde  (cytosol)

3. 5 carboxymethyl 2 hydroxymuconate delta isomerase, EC 5.3.3.10
   5-Carboxymethyl-2-hydroxymuconate → 5-Carboxy-2-oxohept-3-enedioate  (cytosol)

4. 5 carboxy 2 oxohept 3 enedioate decarboxylation
   H+ + 5-Carboxy-2-oxohept-3-enedioate → CO2 + 2-Hydroxyhepta-2-4-dienedioate  (cytosol)
   Genes: WP_090123069.1

Subsystem: 4 hydroxyphenylacetate catabolism